RNA biosynthesis > transcriptional regulation > C2C2 transcription factor superfamily > GATA trancription factor families > transcription factor (C-GATA)
Zea mays, MapMan bin assignment (MapMan store resource 537)

Identifier: 15.5.1.3.2
Parent bin: RNA biosynthesis > transcriptional regulation > C2C2 transcription factor superfamily > GATA trancription factor families

Genes assigned to this bin (4):
LOC100277669, LOC100281895, LOC100282175, LOC100283192
